Gluconeogenesis in Chitinophaga caeni

Class: Carbohydrate biosynthesis. Proteins placed by automatic annotation (unreviewed entries).

Member: glucose-6-phosphate isomerase (EC 5.3.1.9). Genes: pgi (COR50_16310, A0A291QXD4)
  alpha-D-glucose 6-phosphate = beta-D-fructose 6-phosphate [RHEA:11816]
Member: triose-phosphate isomerase (EC 5.3.1.1). Genes: tpiA (COR50_20975, A0A291QZJ6)
  D-glyceraldehyde 3-phosphate = dihydroxyacetone phosphate [RHEA:18585]
Member: phosphoenolpyruvate carboxykinase (ATP) (EC 4.1.1.49). Genes: pckA (COR50_09110, A0A291QTQ7)
  oxaloacetate + ATP = phosphoenolpyruvate + ADP + CO2 [RHEA:18617]
Member: pyruvate carboxylase (EC 6.4.1.1). Genes: COR50_16225 (A0A291QXJ8)
  hydrogencarbonate + pyruvate + ATP = oxaloacetate + ADP + phosphate + H(+) [RHEA:20844]
